Transport, Outer Membrane Porin in Streptomyces avermitilis MA 4680 NBRC 14893
Subsystem of EMBL GEMs Streptomyces avermitilis MA 4680 NBRC 14893, a genome-scale metabolic model of Streptomyces avermitilis MA 4680 NBRC 14893. It holds 92 reactions and 2 genes.
The model file names no subsystems; reactions are grouped by the subsystem or pathway that their identifiers have in BiGG, VMH, KEGG or MetaCyc, so a group may be only a fragment of its pathway.

- 2',3'-Cyclic AMP [extracellular space] <=> 2',3'-Cyclic AMP [periplasm]. 23cAMP transport via diffusion (extracellular to periplasm), no gene assigned.
- 2',3'-Cyclic CMP [extracellular space] <=> 2',3'-Cyclic CMP [periplasm]. 23cCMP transport via diffusion (extracellular to periplasm), no gene assigned.
- 2',3'-Cyclic GMP [extracellular space] <=> 2',3'-Cyclic GMP [periplasm]. 23cGMP transport via diffusion (extracellular to periplasm), no gene assigned.
- 2',3'-Cyclic UMP [extracellular space] <=> 2',3'-Cyclic UMP [periplasm]. 23cUMP transport via diffusion (extracellular to periplasm), no gene assigned.
- Acetate [extracellular space] <=> Acetate [periplasm]. Acetate transport via diffusion (extracellular to periplasm), encoded by WP_010984675.1.
- Adenine [extracellular space] <=> Adenine [periplasm]. Adenine transport via diffusion (extracellular to periplasm), no gene assigned.
- Agmatine [extracellular space] <=> Agmatine [periplasm]. Agmatine transport via diffusion (extracellular to periplasm), no gene assigned.
- 2-Oxoglutarate [extracellular space] <=> 2-Oxoglutarate [periplasm]. Alpha-ketoglutarate transport via diffusion (extracellular to periplasm), no gene assigned.
- L-Alanine [extracellular space] <=> L-Alanine [periplasm]. L-alanine transport via diffusion (extracellular to periplasm), no gene assigned.
- AMP [extracellular space] <=> AMP [periplasm]. AMP transport via diffusion (extracellular to periplasm), no gene assigned.
- Arsenite [extracellular space] <=> Arsenite [periplasm]. Arsenite transport via diffusion (extracellular to periplasm), no gene assigned.
- Beta-Alanine [extracellular space] <=> Beta-Alanine [periplasm]. Beta-alanine transport via diffusion (extracellular to periplasm), no gene assigned.
- Butanesulfonate [extracellular space] <=> Butanesulfonate [periplasm]. Butanesulfonate transport via diffusion (extracellular to periplasm), encoded by WP_010984675.1.
- Butyrate (n-C4:0) [extracellular space] <=> Butyrate (n-C4:0) [periplasm]. Butyrate transport via diffusion (extracellular to periplasm), encoded by WP_010984675.1.
- Calcium [extracellular space] <=> Calcium [periplasm]. Calcium (Ca+2) transport via diffusion (extracellular to periplasm) (EC 3.6.3.8), encoded by WP_010984675.1.
- Cadmium [extracellular space] <=> Cadmium [periplasm]. Cadmium (Cd+2) transport via diffusion (extracellular to periplasm), encoded by WP_010984675.1.
- Choline [extracellular space] <=> Choline [periplasm]. Choline transport via diffusion (extracellular to periplasm), no gene assigned.
- Citrate [extracellular space] <=> Citrate [periplasm]. Citrate transport via diffusion (extracellular to periplasm), no gene assigned.
- Cellobiose [extracellular space] <=> Cellobiose [periplasm]. Cellobiose transport transport via diffusion extracellular to periplasm, encoded by WP_010986615.1.
- Cellobiose [periplasm] => Cellobiose [cytosol]. Cellobiose transport via permease, no gene assigned.
- Chloride [extracellular space] <=> Chloride [periplasm]. Chloride (Cl-1) transport via diffusion (extracellular to periplasm), encoded by WP_010984675.1.
- CMP [extracellular space] <=> CMP [periplasm]. CMP transport via diffusion (extracellular to periplasm), no gene assigned.
- CO2 [extracellular space] <=> CO2 [periplasm]. CO2 transport via diffusion (extracellular to periplasm), encoded by WP_010984675.1.
- Co2+ [extracellular space] <=> Co2+ [periplasm]. Cobalt (Co+2) transport via diffusion (extracellular to periplasm), encoded by WP_010984675.1.
- L-Carnitine [extracellular space] <=> L-Carnitine [periplasm]. L-carnitine transport via diffusion (extracellular to periplasm), no gene assigned.
- Cu2+ [extracellular space] <=> Cu2+ [periplasm]. Copper (Cu+2) transport via diffusion (extracellular to periplasm), encoded by WP_010984675.1.
- Cu+ [extracellular space] <=> Cu+ [periplasm]. Copper (Cu+1) transport via diffusion (extracellular to periplasm), encoded by WP_010984675.1.
- Cytidine [extracellular space] <=> Cytidine [periplasm]. Cytidine transport via diffusion (extracellular to periplasm), no gene assigned.
- DAMP [extracellular space] <=> DAMP [periplasm]. DAMP transport via diffusion (extracellular to periplasm), no gene assigned.
- D Arabinose [extracellular space] <=> D Arabinose [periplasm]. D-arabinose transport via diffusion (extracellular to periplasm), encoded by WP_010986615.1.
- Decanoate (n-C10:0) [extracellular space] <=> Decanoate (n-C10:0) [periplasm]. Decanoate transport via diffusion (extracellular to periplasm), no gene assigned.
- DCMP [extracellular space] <=> DCMP [periplasm]. DCMP transport via diffusion (extracellular to periplasm), no gene assigned.
- DGMP [extracellular space] <=> DGMP [periplasm]. DGMP transport via diffusion (extracellular to periplasm), no gene assigned.
- Deoxyguanosine [extracellular space] <=> Deoxyguanosine [periplasm]. Deoxyguanosine transport via diffusion (extracellular to periplasm), no gene assigned.
- D-Lactate [extracellular space] <=> D-Lactate [periplasm]. D-lactate transport via diffusion (extracellular to periplasm), no gene assigned.
- D-Serine [extracellular space] <=> D-Serine [periplasm]. D-serine transport via diffusion (extracellular to periplasm), no gene assigned.
- DTMP [extracellular space] <=> DTMP [periplasm]. DTMP transport via diffusion (extracellular to periplasm), no gene assigned.
- Ethanesulfonate [extracellular space] <=> Ethanesulfonate [periplasm]. Ethanesulfonate transport via diffusion (extracellular to periplasm), encoded by WP_010984675.1.
- Ethanol [extracellular space] <=> Ethanol [periplasm]. Ethanol transport via diffusion (extracellular to periplasm), encoded by WP_010984675.1.
- Fe2+ [extracellular space] <=> Fe2+ [periplasm]. Iron (II) transport via diffusion (extracellular to periplasm), encoded by WP_010984675.1.
- Fe3+ [extracellular space] <=> Fe3+ [periplasm]. Iron (III) transport via diffusion (extracellular to periplasm), encoded by WP_010984675.1.
- Formate [extracellular space] <=> Formate [periplasm]. Formate transport via diffusion (extracellular to periplasm), encoded by WP_010984675.1.
- Sn-Glycero-3-phosphoethanolamine [extracellular space] <=> Sn-Glycero-3-phosphoethanolamine [periplasm]. Glycero-3-phosphoethanolamine transport via diffusion (extracellular to periplasm), no gene assigned.
- D-Galacturonate [extracellular space] <=> D-Galacturonate [periplasm]. D-galacturonate transport via diffusion (extracellular to periplasm), encoded by WP_010984675.1.
- D-Glucuronate [extracellular space] <=> D-Glucuronate [periplasm]. D-glucuronat transport via diffusion (extracellular to periplasm), encoded by WP_010984675.1.
- Glycine betaine [extracellular space] <=> Glycine betaine [periplasm]. Glycine betaine transport via diffusion (extracellular to periplasm), no gene assigned.
- Glycerol [extracellular space] <=> Glycerol [periplasm]. Glycerol transport via diffusion (extracellular to periplasm), encoded by WP_010984675.1.
- Glycine [extracellular space] <=> Glycine [periplasm]. Glycine transport via diffusion (extracellular to periplasm), no gene assigned.
- GMP [extracellular space] <=> GMP [periplasm]. GMP transport via diffusion (extracellular to periplasm), no gene assigned.
- Guanosine [extracellular space] <=> Guanosine [periplasm]. Guanosine transport via diffusion (extracellular to periplasm), no gene assigned.
- H2O [extracellular space] <=> H2O [periplasm]. H2O transport via diffusion (extracellular to periplasm), encoded by WP_010984675.1 (can also be spontaneous).
- H2 [extracellular space] <=> H2 [periplasm]. Hydrogen transport via diffusion (extracellular to periplasm), encoded by WP_010984675.1.
- H+ [extracellular space] <=> H+ [periplasm]. Proton transport via diffusion (extracellular to periplasm), encoded by WP_010984675.1.
- Hypoxanthine [extracellular space] <=> Hypoxanthine [periplasm]. Hypoxanthine transport via diffusion (extracellular to periplasm), encoded by WP_010984675.1.
- Isocitrate [extracellular space] <=> Isocitrate [periplasm]. Citrate transport via diffusion extracellular to periplasm, no gene assigned.
- L-Isoleucine [extracellular space] <=> L-Isoleucine [periplasm]. L-isoleucine transport via diffusion (extracellular to periplasm), encoded by WP_010984675.1.
- IMP [extracellular space] <=> IMP [periplasm]. IMP transport via diffusion (extracellular to periplasm), no gene assigned.
- Myo-Inositol [extracellular space] <=> Myo-Inositol [periplasm]. Inositol transport via diffusion (extracellular to periplasm), no gene assigned.
- Isethionic acid [extracellular space] <=> Isethionic acid [periplasm]. Isethionate transport via diffusion (extracellular to periplasm), encoded by WP_010984675.1.
- Potassium [extracellular space] <=> Potassium [periplasm]. Potassium transport via diffusion (extracellular to periplasm), encoded by WP_010984675.1.
- L-Leucine [extracellular space] <=> L-Leucine [periplasm]. L-leucine transport via diffusion (extracellular to periplasm), encoded by WP_010984675.1.
- L-Lactate [extracellular space] <=> L-Lactate [periplasm]. L-lactate transport via diffusion (extracellular to periplasm), no gene assigned.
- L-Lysine [extracellular space] <=> L-Lysine [periplasm]. L-lysine transport via diffusion (extracellular to periplasm), encoded by WP_010984675.1.
- Methanol [extracellular space] <=> Methanol [periplasm]. Methanol transport via diffusion (extracellular to periplasm), encoded by WP_010984675.1.
- Magnesium [extracellular space] <=> Magnesium [periplasm]. Magnesium (Mg+2) transport via diffusion (extracellular to periplasm), encoded by WP_010984675.1.
- Mn2+ [extracellular space] <=> Mn2+ [periplasm]. Manganese (Mn+2) transport via diffusion (extracellular to periplasm), encoded by WP_010984675.1.
- Methanesulfonate [extracellular space] <=> Methanesulfonate [periplasm]. Methanesulfonate transport via diffusion (extracellular to periplasm), encoded by WP_010984675.1.
- Sodium [extracellular space] <=> Sodium [periplasm]. Sodium transport via diffusion (extracellular to periplasm), encoded by WP_010984675.1.
- Ammonium [extracellular space] <=> Ammonium [periplasm]. Ammonia transport via diffusion (extracellular to periplasm), encoded by WP_010984675.1 (can also be spontaneous).
- Nickel [extracellular space] <=> Nickel [periplasm]. Nickel transport via diffusion (extracellular to periplasm), encoded by WP_010984675.1.
- Nitrite [extracellular space] <=> Nitrite [periplasm]. Nitrite transport via diffusion (extracellular to periplasm), encoded by WP_010984675.1.
- Nitrate [extracellular space] <=> Nitrate [periplasm]. Nitrate transport via diffusion (extracellular to periplasm), encoded by WP_010984675.1.
- Octanoate (n-C8:0) [extracellular space] <=> Octanoate (n-C8:0) [periplasm]. Octanoate transport via diffusion (extracellular to periplasm), no gene assigned.
- Phosphate [extracellular space] <=> Phosphate [periplasm]. Phosphate transport via diffusion (extracellular to periplasm), encoded by WP_010984675.1.
- Propionate (n-C3:0) [extracellular space] <=> Propionate (n-C3:0) [periplasm]. Propionate transport via diffusion, encoded by WP_010984675.1.
- L-Prolinylglycine [extracellular space] <=> L-Prolinylglycine [periplasm]. L-Prolinylglycine transport via diffusion (extracellular to periplasm), no gene assigned.
- Pyruvate [extracellular space] <=> Pyruvate [periplasm]. Pyruvate transport via diffusion (extracellular to periplasm), encoded by WP_010984675.1.
- Raffinose [extracellular space] <=> Raffinose [periplasm]. Raffinose transport transport via diffusion extracellular to periplasm, encoded by WP_010986615.1.
- D-Ribose [extracellular space] <=> D-Ribose [periplasm]. Ribose transport via diffusion (extracellular to periplasm), no gene assigned.
- Salicin [extracellular space] <=> Salicin [periplasm]. Salicin transport transport via diffusion extracellular to periplasm, encoded by WP_010986615.1.
- Shikimate [extracellular space] <=> Shikimate [periplasm]. Shikimate transport via diffusion (extracellular to periplasm), no gene assigned.
- Sulfate [extracellular space] <=> Sulfate [periplasm]. Sulfate transport via diffusion (extracellular to periplasm), encoded by WP_010984675.1.
- Spermidine [extracellular space] <=> Spermidine [periplasm]. Spermidine transport via diffusion (extracellular to periplasm), no gene assigned.
- Sulfoacetate [extracellular space] <=> Sulfoacetate [periplasm]. Sulfoaceate transport via diffusion (extracellular to periplasm), encoded by WP_010984675.1.
- D-tartrate [extracellular space] <=> D-tartrate [periplasm]. D-tartrate transport via diffusion (extracellular to periplasm), no gene assigned.
- Taurine [extracellular space] <=> Taurine [periplasm]. Taurine transport via diffusion (extracellular to periplasm), encoded by WP_010984675.1.
- Thymidine [extracellular space] <=> Thymidine [periplasm]. Thymidine transport via diffusion (extracellular to periplasm), no gene assigned.
- UMP [extracellular space] <=> UMP [periplasm]. UMP transport via diffusion (extracellular to periplasm), no gene assigned.
- Uracil [extracellular space] <=> Uracil [periplasm]. Uracil transport via diffusion (extracellular to periplasm), no gene assigned.
- L-Valine [extracellular space] <=> L-Valine [periplasm]. L-valine transport via diffusion (extracellular to periplasm), encoded by WP_010984675.1.
- Xanthosine 5'-phosphate [extracellular space] <=> Xanthosine 5'-phosphate [periplasm]. XMP transport via diffusion (extracellular to periplasm), no gene assigned.
- Zinc [extracellular space] <=> Zinc [periplasm]. Zinc (Zn+2) transport via diffusion (extracellular to periplasm), encoded by WP_010984675.1.

Genes: WP_010984675.1, WP_010986615.1